A KEGG organism pathway
Organism: Sulfitobacter mediterraneus (Prokaryotes > Bacteria > Alphaproteobacteria > Sulfitobacter)
Derived from the reference map by orthology, which does not show that the pathway is active here.

Reactions:
  Links (R)-2,3-Dihydroxypropane-1-sulfonate and (2R)-3-Sulfolactate. (R)-2,3-Dihydroxypropane-1-sulfonate + 2 NAD+ + H2O <=> (2R)-3-Sulfolactate + 2 NADH + 2 H+ (R09545, EC 1.1.1.308). Catalysed by sulfopropanediol 3-dehydrogenase: hisD (JNX03_12640), hisD (JNX03_17100), hisD (JNX03_17125).
  (2R)-3-Sulfolactate <=> 3-Sulfopyruvate. (2R)-3-Sulfolactate + NAD+ <=> 3-Sulfopyruvate + NADH + H+ (R07136, EC 1.1.1.37). Catalysed by malate dehydrogenase: mdh (JNX03_18070).
  Links (2R)-3-Sulfolactate and 3-Sulfopyruvate. (2R)-3-Sulfolactate + NADP+ <=> 3-Sulfopyruvate + NADPH + H+ (R07137, EC 1.1.1.338). Catalysed by (2R)-3-sulfolactate dehydrogenase (NADP+): JNX03_07670.

Other genes on the map:
  JNX03_01755: flavin reductase family protein [K28637; EC 1.5.1.42]

The pathway described above: Sulfoquinovose metabolism - Sulfitobacter mediterraneus
KEGG pathway smed00566
